One subsystem of Pantoea.stewartii_4_model (LanCong07/maize), a genome-scale metabolic model of Pantoea stewartii: 10 reactions and 3 genes.
The model file names no subsystems; reactions are grouped by the subsystem or pathway that their identifiers have in BiGG, VMH, KEGG or MetaCyc, so a group may be only a fragment of its pathway.

1. Enolase, EC 4.2.1.11
   D-Glycerate 2-phosphate <-> H2O + Phosphoenolpyruvate  (cytosol)

2. Pyruvate kinase, EC 2.7.1.40
   ADP + H+ + Phosphoenolpyruvate -> ATP + Pyruvate  (cytosol)
   Genes: bin2_fa_7

3. Phosphoenolpyruvate synthase, EC 2.7.9.2
   ATP + H2O + Pyruvate -> AMP + 2 H+ + Phosphoenolpyruvate + Phosphate  (cytosol)
   Genes: bin2_fa_16

4. Glucose-6-phosphate phosphatase, EC 3.1.3.58, 3.1.3.9
   D-Glucose 6-phosphate + H2O -> D-Glucose + Phosphate  (cytosol)

5. Glucose-6-phosphate isomerase, EC 5.3.1.9
   D-Glucose 6-phosphate <-> D-Fructose 6-phosphate  (cytosol)

6. Fructose 6-phosphate aldolase, EC 4.1.2
   D-Fructose 6-phosphate <-> Dihydroxyacetone + Glyceraldehyde 3-phosphate  (cytosol)

7. Triose-phosphate isomerase, EC 5.3.1.1
   Dihydroxyacetone phosphate <-> Glyceraldehyde 3-phosphate  (cytosol)

8. Phosphoglycerate mutase, EC 5.4.2.1, 5.4.2.11, 5.4.2.12
   D-Glycerate 2-phosphate <-> 3-Phospho-D-glycerate  (cytosol)

9. 1,4-alpha-glucan branching enzyme (glycogen -> bglycogen), EC 2.4.1.18
   Glycogen C6H10O5 -> Branching glycogen  (cytosol)
   Genes: bin2_fa_17

10. Glycogen debranching enzyme (bglycogen -> glycogen), EC 2.4.1.18
   Branching glycogen -> Glycogen C6H10O5  (cytosol)

Genes: bin2_fa_17, bin2_fa_16, bin2_fa_7

Subsystem: Glycolysis / Gluconeogenesis